Riboflavin/FAD biosynthesis in Halalkalibacterium halodurans C-125

Genome GCF_000011145.1 (Bacilli); 8 of 12 orthologous groups present.

- ribA, GTP cyclohydrolase II (COG0807; EC 3.5.4.25): AYT26_RS08040 (WP_010897719.1, 404 aa)
  GTP + 4 H2O = 2,5-diamino-6-hydroxy-4-(5-phosphoribosylamino)-pyrimidine + formate + 2 phosphate + 3 H(+)
- ArfB, 2-amino-5-formylamino-6-ribosylaminopyrimidin-4-one 5'-monophosphate deformylase (COG1402; EC 3.5.1.102): AYT26_RS01275 (WP_010896408.1, 249 aa)
  2-amino-5-formylamino-6-(5-phospho-D-ribosylamino)pyrimidin-4(3H)-one + H2O = 2,5-diamino-6-(1-D-ribosylamino)pyrimidin-4(3H)-one 5'-phosphate + formate + H(+)
- RibD1, Diaminohydroxyphosphoribosylaminopyrimidine deaminase (COG0117; EC 3.5.4.26): AYT26_RS08030 (WP_010897717.1, 368 aa)
  2,5-diamino-6-hydroxy-4-(5-phosphoribosylamino)-pyrimidine + H2O + H(+) = 5-amino-6-(5-phospho-D-ribosylamino)uracil + NH4(+)
- RibD2, 5-amino-6-(5-phosphoribosylamino)uracil reductase (COG1985; EC 1.1.1.193): AYT26_RS08030 (WP_010897717.1, 368 aa)
  5-amino-6-(5-phospho-D-ribitylamino)uracil + NADP(+) = 5-amino-6-(5-phospho-D-ribosylamino)uracil + NADPH + H(+)
- RibB, 3,4-dihydroxy-2-butanone 4-phosphate synthase (COG0108; EC 4.1.99.12): AYT26_RS08040 (WP_010897719.1, 404 aa)
  D-ribulose 5-phosphate = (2S)-2-hydroxy-3-oxobutyl phosphate + formate + H(+)
- RibE, 6,7-dimethyl-8-ribityllumazine synthase (COG0054; EC 2.5.1.78): AYT26_RS08045 (WP_010897720.1, 156 aa)
  (2S)-2-hydroxy-3-oxobutyl phosphate + 5-amino-6-(D-ribitylamino)uracil = 6,7-dimethyl-8-(1-D-ribityl)lumazine + phosphate + 2 H2O + H(+)
- RibC, Riboflavin synthase (COG0307; EC 2.5.1.9): AYT26_RS08035 (WP_010897718.1, 215 aa)
  2 6,7-dimethyl-8-(1-D-ribityl)lumazine + H(+) = 5-amino-6-(D-ribitylamino)uracil + riboflavin
- RibF1, FAD synthase (COG0196; EC 2.7.7.2): AYT26_RS12165 (WP_010898562.1, 313 aa)
  FMN + ATP + H(+) = FAD + diphosphate
Not found in this genome: gch3 (COG2429), RibCA (COG1731), RifK (COG1339), RibL (COG0615)
